Organism: Lactuca sativa
Source: MapMan bin assignment (PLAZA 5.0)

Genes assigned to this bin (6):
Lsat_1_v5_gn_0_761, Lsat_1_v5_gn_9_111301, Lsat_1_v5_gn_1_32681, Lsat_1_v5_gn_7_74540, Lsat_1_v5_gn_9_71340, Lsat_1_v5_gn_8_20021

MapMan bin: RNA processing > RNA modification > pseudouridylation > dual-specificity tRNA/rRNA pseudouridine synthase (RluA)
Identifier: 16.5.3.4
Parent bin: RNA processing > RNA modification > pseudouridylation
